MapMan bin: Nutrient uptake > metal homeostasis > iron > chelation-based strategy uptake > phytosiderophore biosynthesis
Species: Spirodela polyrhiza
Database: MapMan bin assignment (PLAZA 5.0)
Identifier: 25.4.2.2.1
Parent bin: Nutrient uptake > metal homeostasis > iron > chelation-based strategy uptake
Child terms with annotated genes: Nutrient uptake > metal homeostasis > iron > chelation-based strategy uptake > phytosiderophore biosynthesis > nicotianamine synthase (2); Nutrient uptake > metal homeostasis > iron > chelation-based strategy uptake > phytosiderophore biosynthesis > nicotianamine amino transferase (1)

Nutrient uptake > metal homeostasis > iron > chelation-based strategy uptake > phytosiderophore biosynthesis > nicotianamine synthase (2):
Spipo3G0024200 Spipo3G0024100

Nutrient uptake > metal homeostasis > iron > chelation-based strategy uptake > phytosiderophore biosynthesis > nicotianamine amino transferase (1):
- Spipo18G0015300
